Pathway: Notch signaling pathway - Cotesia glomerata
KEGG pathway cglo04330
Organism: Cotesia glomerata (Eukaryotes > Animals > Insects > Hymenoptera)
Derived from the reference map by orthology, which does not show that the pathway is active here.
Only part of this genome's gene assignments is listed here.
Class: Environmental Information Processing > Signal transduction

The Notch signaling pathway is an evolutionarily conserved, intercellular signaling mechanism essential for proper embryonic development in all metazoan organisms in the Animal kingdom. The Notch proteins (Notch1-Notch4 in vertebrates) are single-pass receptors that are activated by the Delta (or Delta-like) and Jagged/Serrate families of membrane-bound ligands. They are transported to the plasma membrane as cleaved, but otherwise intact polypeptides. Interaction with ligand leads to two additional proteolytic cleavages that liberate the Notch intracellular domain (NICD) from the plasma membrane. The NICD translocates to the nucleus, where it forms a complex with the DNA binding protein CSL, displacing a histone deacetylase (HDAc)-co-repressor (CoR) complex from CSL. Components of an activation complex, such as MAML1 and histone acetyltransferases (HATs), are recruited to the NICD-CSL complex, leading to the transcriptional activation of Notch target genes.

Interactions and regulation (reference wiring, genes placed by orthology)
- fng activates and inhibits N.
- N activates dx.
- N is linked to Su(H) via Notch intracellular domain.
- Su(H) induces expression of 123270389 [HES1] and Hey.
- Delta activates N.
- Ser activates and inhibits N.
- Tace activates N.
- numb inhibits N.
- The complex of aph-1 + Psn + pen-2 + Nct activates N.
- The complex of KAT2A/123260998 [EP300] + mam activates Su(H).
- dsh inhibits N.
- 123273553 [SPEN] inhibits Su(H).
- The complex of HDAC1 + CtBP inhibits Su(H).
- 123270389 [HES1] inhibits Su(H).
- HDAC1 inhibits Su(H).
- The complex of HDAC1 + 123265932 [CIR] inhibits Su(H).

Genes
- dsh (123274657): segment polarity protein dishevelled [K02353]
- N (123272329): Notch 1 [K02599]
- CtBP (123271813): C-terminal binding protein [K04496; EC 1.1.1.428]
- 123260998: E1A/CREB-binding protein [K04498; EC 2.3.1.48]
- Psn (123275430): presenilin 1 [K04505; EC 3.4.23.-]
- fng (123269289): fringe [K05948; EC 2.4.1.222]
- Delta (123263041): delta [K06051]
- Ser (123275402): jagged-1 [K06052]
- Su(H) (123272858): recombining binding protein suppressor of hairless [K06053]
- 123270389: hairy and enhancer of split 1 [K06054]
- numb (123266755): numb [K06057]
- dx (123265946): deltex [K06058; EC 2.3.2.27]
- Tace (123270939): ADAM 17-like protease [K06059; EC 3.4.24.86]
- mam (123272299): mastermind [K06061]
- KAT2A (123262075): histone acetyltransferase [K06062; EC 2.3.1.48]
- 123265932: CBF1 interacting corepressor [K06066]
- HDAC1 (123263048): histone deacetylase 1/2 [K06067; EC 3.5.1.98]
- pen-2 (123261039): presenilin enhancer 2 [K06170]
- Nct (123261057): nicastrin [K06171]
- aph-1 (123275296): gamma-secretase subunit APH-1 [K06172]
- Hey (123261903): hairy and enhancer of split related with YRPW motif [K09091]
- 123273553: Msx2-interacting protein [K25100]
